Hexose metabolism in Butyrivibrio fibrisolvens DSM 3071

Class: Carbohydrate metabolism. Proteins placed by automatic annotation (unreviewed entries).

Member: aldose 1-epimerase (EC 5.1.3.3). Genes: SAMN02745229_02094 (A0A1M5Z9G9)
  alpha-D-glucose = beta-D-glucose [RHEA:10264]
